Relaxin receptors

Organism: Mus musculus
Source: Reactome R-MMU-444821

Inferred computationally, by protein orthology, from the curated human pathway; names of forms and residue numbers follow that pathway's proteins.

References, PMID: 17293890, 12826326

Parent pathway: Peptide ligand-binding receptors

Steps (the source gives no order):

1. Relaxin 3 receptor 1 binds relaxin 3
Reaction: RXFP3 [plasma membrane] + Relaxin-3 [extracellular region] -> RXFP3:Relaxin-3 [plasma membrane]
Where:
  Relaxin-3 = complex of RLN3(26-52), RLN3(119-142)
  RXFP3:Relaxin-3 = complex of RXFP3, Relaxin-3
References, PMID: 14522968, 17293890
Leads on, in another pathway, to: Liganded Gi-activating GPCRs bind inactive heterotrimeric G-protein Gi (in G alpha (i) signalling events)

2. Relaxin receptor 1 binds relaxin 2 and 3
Reaction: Relaxin-2, Relaxin-3 [extracellular region] + RXFP1 [plasma membrane] -> RXFP1:Relaxin-2,Relaxin-3 [plasma membrane]
Where:
  Relaxin-2, Relaxin-3 = any of Relaxin-2, Relaxin-3
  Relaxin-2 = complex of Rln1(162-185), Rln1(25-53)
  RXFP1:Relaxin-2,Relaxin-3 = complex of Relaxin-2, Relaxin-3, RXFP1
References, PMID: 12506116, 11809971, 20138959, 17293890

3. Relaxin receptor 2 binds relaxin 2 and INSL3
Reaction: RXFP2 [plasma membrane] + RXFP2 ligands [extracellular region] -> RXFP2:RXFP2 ligands [plasma membrane]
Where:
  RXFP2 ligands = any of Relaxin-2, Insulin-like peptide 3
  Insulin-like peptide 3 = complex of INSL3(21-55), INSL3(106-131)
  RXFP2:RXFP2 ligands = complex of RXFP2, RXFP2 ligands
References, PMID: 12506116, 17293890, 12114498

4. Relaxin 3 receptor 2 binds relaxin 3 and INSL5
Reaction: RXFP4 ligands [extracellular region] + RXFP4 [plasma membrane] -> RXFP4:RXFP4 ligands [plasma membrane]
Where:
  RXFP4 ligands = any of Insulin-like peptide 5, Relaxin-3
  Insulin-like peptide 5 = complex of INSL5(115-135), INSL5(23-46)
  RXFP4:RXFP4 ligands = complex of RXFP4 ligands, RXFP4
References, PMID: 14522967, 15525639, 17293890
Leads on, in another pathway, to: Liganded Gi-activating GPCRs bind inactive heterotrimeric G-protein Gi (in G alpha (i) signalling events)

Members (8): Insl3, Insl5, Rln1, Rln3, Rxfp1, Rxfp2, Rxfp3, Rxfp4